L-tryptophan degradation via kynurenine pathway in Actinacidiphila guanduensis

Class: Amino-acid degradation. Proteins placed by automatic annotation (unreviewed entries).

Sub-pathway: L-kynurenine from L-tryptophan
Step 1 of 2: tryptophan 2,3-dioxygenase (EC 1.13.11.11). Genes: kynA (SAMN05216259_11539, A0A1H0P361)
  L-tryptophan + O2 = N-formyl-L-kynurenine [RHEA:24536]
